Nitrogen metabolism - Pseudoblastomonas flavescens
KEGG pathway aflv00910
Organism: Pseudoblastomonas flavescens (Prokaryotes > Bacteria > Alphaproteobacteria > Pseudoblastomonas)
Derived from the reference map by orthology, which does not show that the pathway is active here.
Class: Metabolism > Energy metabolism

The biological process of the nitrogen cycle is a complex interplay among different microorganisms catalyzing different reactions, where nitrogen is found in various oxidation states ranging from +5 in nitrate to -3 in ammonia. The core nitrogen cycle involves four reduction pathways and two oxidation pathways. Nitrogen fixation is the process of reducing atmospheric molecular nitrogen to ammonia, a biologically useful reduced form incorporated into amino acids and other vital compounds. The ability of fixing atmospheric nitrogen by the nitrogenase enzyme complex is present in restricted prokaryotes (diazotrophs). The other reduction pathways are assimilatory nitrate reduction and dissimilatory nitrate reduction both for conversion to ammonia, and denitrification. Denitrification is a respiration in which nitrate or nitrite is reduced as a terminal electron acceptor under low oxygen or anoxic conditions, producing gaseous nitrogen compounds (N2, NO and N2O) to the atmosphere. The two oxidation pathways are nitrification and anaerobic ammonium oxidation (anammox). Nitrification is the oxidation of ammonia (NH3) with oxygen into nitrite followed by the oxidation of nitrite into nitrate. The first step is performed by ammonia-oxidizing microorganisms (e.g., Nitrosomonas and Nitrosococcus) and the second step by nitrite-oxidizing microorganisms (e.g., Nitrobacter). Anammox is a biochemical process of oxidizing ammonium (NH4+) into dinitrogen gas (N2) using nitrite as an electron acceptor. It occurs in the anammoxosome, a membrane bound compartment inside the cytoplasm, of anammox bacteria (e.g., Planctomycetes).

## Reactions
  Ammonia => L-Glutamine. ATP + L-Glutamate + Ammonia <=> ADP + Orthophosphate + L-Glutamine (R00253, EC 6.3.1.2). Catalysed by glutamine synthetase: glnA (QQW98_02320).
  L-Glutamate <=> Ammonia. L-Glutamate + NAD+ + H2O <=> 2-Oxoglutarate + Ammonia + NADH + H+ (R00243, EC 1.4.1.2). Catalysed by glutamate dehydrogenase: QQW98_05765.
  L-Glutamate <=> Ammonia. L-Glutamate + NADP+ + H2O <=> 2-Oxoglutarate + Ammonia + NADPH + H+ (R00248, EC 1.4.1.13). Catalysed by glutamate synthase (NADPH) large chain: gltB (QQW98_05965); glutamate synthase (NADPH) small chain: QQW98_05960.
  L-Glutamine => L-Glutamate. 2 L-Glutamate + NADP+ <=> L-Glutamine + 2-Oxoglutarate + NADPH + H+ (R00114, EC 1.4.1.13). Catalysed by glutamate synthase (NADPH) large chain: gltB; glutamate synthase (NADPH) small chain: QQW98_05960.
  CO2 => HCO3-. HCO3- + H+ <=> CO2 + H2O (R10092, EC 4.2.1.1). Catalysed by carbonic anhydrase: QQW98_11255.
  2-Nitropropane => Nitrite. Ethylnitronate + Oxygen + Reduced FMN <=> Acetaldehyde + Nitrite + FMN + H2O (R00025, EC 1.13.12.16). Catalysed by nitronate monooxygenase: QQW98_12250.
